AGORA2 Atopobium parvulum DSM 20469: Tryptophan metabolism
Organism: Atopobium parvulum DSM 20469
3 reactions and 1 gene.

1. 5-Hydroxy-L-Tryptophan Decarboxy-Lyase, EC 4.1.1.28
   5-hydroxy-L-tryptophan + H+ => CO2 + Serotonin  (cytosol)
   Genes: g.1956.peg.1250

2. 5-Hydroxykynurenamine Decarboxy-Lyase, EC 4.1.1.28
   5-hydroxykynurenine + H+ => 5-Hydroxykynurenamine + CO2  (cytosol)
   Genes: g.1956.peg.1250

3. L-Tryptophan Decarboxy-Lyase, EC 4.1.1.28
   H+ + L-tryptophan => CO2 + Tryptamine  (cytosol)
   Genes: g.1956.peg.1250